EMBL GEMs Pseudomonas citronellolis SJTE 3: Aromatic Compounds Degradation, Toluene Pathway
Organism: Pseudomonas citronellolis SJTE 3
24 reactions and 11 genes.
The model file names no subsystems; reactions are grouped by the subsystem or pathway that their identifiers have in BiGG, VMH, KEGG or MetaCyc, so a group may be only a fragment of its pathway.

1. Catechol 2 3 dioxygenase (CAT23DOX), EC 1.13.11.2
   O2 + Catechol → 2-Hydroxymuconate semialdehyde  (cytosol)
   Genes: WP_009397178.1

2. 2 Hydroxymuconate semialdehyde (HMSD), EC 1.2.1.85
   H2O + NAD+ + 2-Hydroxymuconate semialdehyde → 3 H+ + NADH + 2-Hydroxymuconate  (cytosol)
   Genes: WP_009397179.1

3. 4 oxalocrotonate tautomerase (4OT), EC 5.3.2.6
   2-Hydroxymuconate ⇌ 4-oxalocrotonate  (cytosol)
   Genes: WP_009397185.1

4. 4 oxalocrotonate decarboxylase (4OD)
   H+ + 4-oxalocrotonate → CO2 + 2-Oxopent-4-enoate  (cytosol)
   Genes: WP_064584663.1

5. 2 hydroxymuconic semi aldehyde (HMSH), EC 3.7.1.9
   H2O + 2-Hydroxymuconate semialdehyde → Formate + 2 H+ + 2-Oxopent-4-enoate  (cytosol)
   Genes: WP_009397180.1

6. Toluene monooxygenase  pWW0 (MXMO), EC 1.14.13.-
   H+ + NADH + O2 + M-Xylene → H2O + NAD+ + 3-methylbenzyl alcohol  (cytosol)

7. Benzyl alcohol dehydrogenase (3MBZALDH), EC 1.1.1.90
   NAD+ + 3-methylbenzyl alcohol → H+ + NADH + 3-Methylbenzaldehyde  (cytosol)
   Genes: WP_080583056.1

8. Benzaldehyde dehydrogenase (3MBZDH), EC 1.2.1.28, 1.2.1.3, 1.2.1.7
   H2O + NAD+ + 3-Methylbenzaldehyde → 2 H+ + NADH + M-toluate  (cytosol)

9. Benzoate 1 2 dioxygenase (MTOLDOX), EC 1.14.12.-
   H+ + NADH + O2 + M-toluate → NAD+ + 1,2-Dihydroxy-3-methylcyclohexa-3,5-dienecarboxylate  (cytosol)
   Genes: WP_024128318.1 and WP_064583592.1

10. 1 2 dihydrodihydroxybenzoate dehydrogenase (DH3MCHCDH), EC 1.3.1.-
   NAD+ + 1,2-Dihydroxy-3-methylcyclohexa-3,5-dienecarboxylate → CO2 + NADH + 3-Methylcatechol  (cytosol)
   Genes: WP_064583591.1

11. Catechol 2 3 dioxygenase  m xylene (3MCAT23DOX), EC 1.13.11.2
   O2 + 3-Methylcatechol → H+ + 2-Hydroxy-6-keto-2,4-heptadienoate  (cytosol)
   Genes: WP_009397178.1

12. 2 hydroxymuconic semi aldehyde  m xylene (HMSH3), EC 3.7.1.-
   H2O + 2-Hydroxy-6-keto-2,4-heptadienoate → Acetate + H+ + 2-Oxopent-4-enoate  (cytosol)
   Genes: WP_009397180.1

13. Toluene monooxygenase  pWW0 (PXMO), EC 1.14.13.-
   H+ + NADH + O2 + P-methyltoluene → H2O + NAD+ + 4-methylbenzyl alcohol  (cytosol)

14. Benzyl alcohol dehydrogenase (4MBZALDH), EC 1.1.1.90
   NAD+ + 4-methylbenzyl alcohol → H+ + NADH + P-methylbenzaldehyde  (cytosol)
   Genes: WP_080583056.1

15. Benzaldehyde dehydrogenase (4MBZDH), EC 1.2.1.28, 1.2.1.3, 1.2.1.7
   H2O + NAD+ + P-methylbenzaldehyde → 2 H+ + NADH + P-toluate  (cytosol)

16. Benzoate 1 2 dioxygenase (PTOLDOX), EC 1.14.12.-
   H+ + NADH + O2 + P-toluate → NAD+ + Cis-1,2-Dihydroxy-4-methylcyclohexa-3,5-diene-1-carboxylate  (cytosol)
   Genes: WP_024128318.1 and WP_064583592.1

17. 1 2 dihydrodihydroxybenzoate dehydrogenase (DH4MCHCDH), EC 1.3.1.67
   NAD+ + Cis-1,2-Dihydroxy-4-methylcyclohexa-3,5-diene-1-carboxylate → CO2 + NADH + 4-Methylcatechol  (cytosol)
   Genes: WP_064583591.1

18. Catechol 2 3 dioxygenase (4MCAT23DOX), EC 1.13.11.2
   O2 + 4-Methylcatechol → H+ + 2-Hydroxy-5-methyl-cis,cis-muconic semialdehyde  (cytosol)
   Genes: WP_009397178.1

19. 2 Hydroxymuconate semialdehyde (HMSD2), EC 1.2.1.85
   H2O + NAD+ + 2-Hydroxy-5-methyl-cis,cis-muconic semialdehyde → 2 H+ + NADH + 2-Hydroxy-5-methyl-cis,cis-muconate  (cytosol)
   Genes: WP_009397179.1

20. 4 oxalocrotonate tautomerase  pXylene (4OT2), EC 5.3.2.6
   2-Hydroxy-5-methyl-cis,cis-muconate ⇌ 2-oxo-5-methyl-cis-muconate  (cytosol)
   Genes: WP_009397185.1

21. 4 oxalocrotonate decarboxylase p xylene (4OD2), EC 4.1.1.77
   H+ + 2-oxo-5-methyl-cis-muconate → CO2 + 2-Hydroxy-cis-hex-2,4-dienoate  (cytosol)
   Genes: WP_064584663.1

22. 2 oxopent 4 enoate hydratase p xylene (OP4ENH2), EC 4.2.1.132
   H2O + 2-Hydroxy-cis-hex-2,4-dienoate → 4-Hydroxy-2-oxohexanoic acid  (cytosol)
   Genes: WP_009397181.1

23. 4-hydroxy-2-oxopentanoate aldolase(p-xylene) (HOPNTAL2), EC 4.1.3.43
   4-Hydroxy-2-oxohexanoic acid → Propanal + Pyruvate  (cytosol)
   Genes: WP_009623331.1

24. 2 hydroxymuconic semi aldehyde  p xylene (HMSH2), EC 3.7.1.9
   H2O + 2-Hydroxy-5-methyl-cis,cis-muconic semialdehyde → Formate + H+ + 2-Hydroxy-cis-hex-2,4-dienoate  (cytosol)
   Genes: WP_009397180.1

Genes: WP_080583056.1, WP_009397178.1, WP_064584663.1, WP_009397185.1, WP_064583591.1, WP_009397179.1, WP_009397180.1, WP_009623331.1, WP_024128318.1, WP_064583592.1, WP_009397181.1